Tyrosine metabolism - Haloplanus ruber MBLA0145
KEGG pathway hrl00350
Organism: Haloplanus ruber MBLA0145
The steps and any description are KEGG's general ones. This genome's genes are matched to them by orthology.
Only part of this genome's gene assignments is listed here.
Class: Metabolism > Amino acid metabolism

Reactions
L-Tyrosine <=> 3-(4-Hydroxyphenyl)pyruvate. L-Tyrosine + 2-Oxoglutarate <=> 3-(4-Hydroxyphenyl)pyruvate + L-Glutamate (R00734, EC 2.6.1.9). Catalysed by histidinol-phosphate aminotransferase: hisC (ACOZ4L_02970).
